A KEGG organism pathway
Organism: Carlito syrichta (Philippine tarsier) (Eukaryotes > Animals > Mammals > Primates)
Projected from a reference pathway through KEGG orthologs, so not all of it need apply to this organism.

[Interactions and regulation (reference wiring, genes placed by orthology)]
  ABL1/BCR activates GRB2 and 103277170 [STAT5A]/103276756 [STAT5B].
  ABL1/BCR activates the complex of CRKL/CRK + CBL and SHC1/SHC3/SHC4 by phosphorylation.
  ABL1/BCR acts indirectly on MYC.
  The complex of CRKL/CRK + CBL activates PIK3CD group (PIK3CD, PIK3CA, PIK3CB, PIK3R1, PIK3R3).
  PIK3CD group is linked to AKT1/AKT2/103254239 [AKT] via Phosphatidylinositol-3,4,5-trisphosphate.
  AKT1/AKT2/103254239 [AKT] activates CHUK/IKBKB/IKBKG and 103250373 [MDM2] by phosphorylation.
  AKT1/AKT2/103254239 [AKT] inhibits CDKN1B by phosphorylation.
  CHUK/IKBKB/IKBKG phosphorylates NFKBIA.
  103250373 [MDM2] inhibits TP53.
  GRB2 activates GAB2 and SOS1/SOS2.
  GAB2 activates PIK3CD group and PTPN11.
  SOS1/SOS2 activates HRAS/KRAS/NRAS.
  HRAS/KRAS/NRAS activates BRAF/RAF1/ARAF.
  BRAF/RAF1/ARAF activates MAP2K1/103251709 [MAP2K2] by phosphorylation.
  MAP2K1/103251709 [MAP2K2] activates MAPK1/MAPK3 by phosphorylation.
  103277170 [STAT5A]/103276756 [STAT5B] induces expression of BCL2L1.
  NFKB1/RELA dissociates from NFKBIA.
  103259932 [CDKN2A] has lost its interaction with 103250373 [MDM2].
  TP53 induces expression of CDKN1A.
  CDKN1A inhibits the complex of CDK4/103276439 [CDK6] + CCND1.
  The complex of CDK4/103276439 [CDK6] + CCND1 phosphorylates RB1.
  103259932 [CDKN2A] has lost its interaction with the complex of CDK4/103276439 [CDK6] + CCND1.
  TP53 has lost its interaction with CDKN1A, 103266579 [GADD45], BAX, BAK1, DDB2 and POLK.
  E2F1/E2F2/E2F3 dissociates from RB1.
  TGFB1/TGFB2/TGFB3 activates the complex of TGFBR2 + TGFBR1.
  The complex of TGFBR2 + TGFBR1 activates SMAD3 by phosphorylation.
  SMAD4 binds SMAD3.
  MECOM activates the complex of HDAC1/HDAC2/103275368 [HDAC1_2] + CTBP1/CTBP2.
  MECOM/RUNX1 activates the complex of HDAC1/HDAC2/103275368 [HDAC1_2] + CTBP1/CTBP2.

[Genes]
  PIK3CD (103251553): phosphatidylinositol 4,5-bisphosphate 3-kinase catalytic subunit delta isoform isoform X1 [K00922; EC 2.7.1.153]
  PIK3CA (103266233): phosphatidylinositol 4,5-bisphosphate 3-kinase catalytic subunit alpha isoform [K00922; EC 2.7.1.153]
  PIK3CB (103276054): phosphatidylinositol 4,5-bisphosphate 3-kinase catalytic subunit beta isoform isoform X2 [K00922; EC 2.7.1.153]
  CDK4 (103264423): cyclin-dependent kinase 4 [K02089; EC 2.7.11.22]
  103276439: cyclin-dependent kinase 6 [K02091; EC 2.7.11.22]
  BAX (103256231): apoptosis regulator BAX isoform X1 [K02159]
  NFKB1 (103274648): nuclear factor NF-kappa-B p105 subunit isoform X1 [K02580]
  PIK3R1 (103262537): phosphatidylinositol 3-kinase regulatory subunit alpha isoform X2 [K02649]
  PIK3R3 (103272136): phosphatidylinositol 3-kinase regulatory subunit gamma isoform X2 [K02649]
  HRAS (103250130): GTPase HRas isoform X1 [K02833]
  SOS1 (103270607): son of sevenless homolog 1 isoform X1 [K03099]
  SOS2 (103276422): son of sevenless homolog 2 isoform X2 [K03099]
  POLK (103253831): DNA polymerase kappa [K03511; EC 2.7.7.7]
  GRB2 (103275922): growth factor receptor-bound protein 2 isoform X1 [K04364]
  BRAF (103271179): serine/threonine-protein kinase B-raf [K04365; EC 2.7.11.1]
  RAF1 (103263745): RAF proto-oncogene serine/threonine-protein kinase isoform X3 [K04366; EC 2.7.11.1]
  MAP2K1 (103277453): dual specificity mitogen-activated protein kinase kinase 1 [K04368; EC 2.7.12.2]
  103251709: dual specificity mitogen-activated protein kinase kinase 2 [K04369; EC 2.7.12.2]
  MAPK1 (103265435): mitogen-activated protein kinase 1 isoform X1 [K04371; EC 2.7.11.24]
  MAPK3 (103274188): mitogen-activated protein kinase 3 [K04371; EC 2.7.11.24]
  MYC (103264057): myc proto-oncogene protein [K04377]
  TGFBR2 (103261716): TGF-beta receptor type-2 [K04388; EC 2.7.11.30]
  103266579: growth arrest and DNA damage-inducible protein GADD45 alpha-like [K04402]
  CRKL (103271341): crk-like protein [K04438]
  CRK (103275951): adapter molecule crk isoform X1 [K04438]
  TP53 (103264637): cellular tumor antigen p53 [K04451]
  103254239: RAC-gamma serine/threonine-protein kinase [K04456; EC 2.7.11.1]
  AKT1 (103257728): LOW QUALITY PROTEIN: RAC-alpha serine/threonine-protein kinase [K04456; EC 2.7.11.1]
  AKT2 (103263958): RAC-beta serine/threonine-protein kinase [K04456; EC 2.7.11.1]
  MECOM (103274037): MDS1 and EVI1 complex locus protein EVI1 [K04462; EC 2.1.1.367]
  CHUK (103263189): inhibitor of nuclear factor kappa-B kinase subunit alpha [K04467; EC 2.7.11.10]
  CTBP1 (103257328): C-terminal-binding protein 1 isoform X1 [K04496; EC 1.1.1.428]
  CTBP2 (103264803): C-terminal-binding protein 2 isoform X1 [K04496; EC 1.1.1.428]
  SMAD4 (103257913): LOW QUALITY PROTEIN: mothers against decapentaplegic homolog 4 [K04501]
  CCND1 (103252197): G1/S-specific cyclin-D1 [K04503]
  BCL2L1 (103252019): bcl-2-like protein 1 isoform X1 [K04570]
  TGFBR1 (103253382): TGF-beta receptor type-1 [K04674; EC 2.7.11.30]
  CBL (103270724): E3 ubiquitin-protein ligase CBL [K04707; EC 2.3.2.27]
  NFKBIA (103273993): NF-kappa-B inhibitor alpha [K04734]
  RELA (103252103): transcription factor p65 [K04735]
  HDAC1 (103269170): histone deacetylase 1 isoform X1 [K06067; EC 3.5.1.98]
  HDAC2 (103269606): histone deacetylase 2 [K06067; EC 3.5.1.98]
  103275368: histone deacetylase 1 [K06067; EC 3.5.1.98]
  SHC1 (103249998): SHC-transforming protein 1 isoform X1 [K06279]
  RB1 (103259274): retinoblastoma-associated protein [K06618]
  ABL1 (103258968): tyrosine-protein kinase ABL1 [K06619; EC 2.7.10.2]
  E2F3 (103260979): transcription factor E2F3 [K06620]
  103259932: cyclin-dependent kinase inhibitor 2A [K06621]
  CDKN1B (103264812): LOW QUALITY PROTEIN: cyclin-dependent kinase inhibitor 1B [K06624]
  CDKN1A (103266974): cyclin-dependent kinase inhibitor 1 [K06625]
  103250373: E3 ubiquitin-protein ligase Mdm2-like [K06643; EC 2.3.2.27]
  IKBKB (103256847): inhibitor of nuclear factor kappa-B kinase subunit beta isoform X1 [K07209; EC 2.7.11.10]
  IKBKG (103255498): NF-kappa-B essential modulator [K07210]
  PTPN11 (103276181): tyrosine-protein phosphatase non-receptor type 11 [K07293; EC 3.1.3.48]
  KRAS (103263630): GTPase KRas isoform X2 [K07827]
  NRAS (103259236): GTPase NRas [K07828]
  GAB2 (103259304): GRB2-associated-binding protein 2 [K08091]
  RUNX1 (103276661): runt-related transcription factor 1 [K08367]
  ARAF (103270865): serine/threonine-protein kinase A-Raf isoform X1 [K08845; EC 2.7.11.1]
  BCR (103259838): breakpoint cluster region protein [K08878; EC 2.7.11.1]
  E2F2 (103264171): transcription factor E2F2 [K09389]
  DDB2 (103261208): DNA damage-binding protein 2 isoform X1 [K10140]
  103277170: signal transducer and activator of transcription 5A [K11223]
  103276756: signal transducer and activator of transcription 5B isoform X1 [K11224]
  TGFB1 (103254633): transforming growth factor beta-1 [K13375]
  TGFB2 (103254860): transforming growth factor beta-2 isoform X1 [K13376]
  TGFB3 (103260508): transforming growth factor beta-3 [K13377]
  BAK1 (103262464): bcl-2 homologous antagonist/killer [K14021]
  SHC3 (103257751): SHC-transforming protein 3 [K17448]
  SHC4 (103272388): SHC-transforming protein 4 [K17449]
  E2F1 (103253965): transcription factor E2F1 [K17454]
  SMAD3 (103267025): mothers against decapentaplegic homolog 3 isoform X1 [K23605]

This pathway is Chronic myeloid leukemia - Carlito syrichta (Philippine tarsier).
KEGG pathway csyr05220
Class: Human Diseases > Cancer: specific types
